MapMan bin: Protein translocation > nucleus > nucleocytoplasmic transport > nuclear pore complex (NPC)
Species: Aegilops tauschii
Database: MapMan bin assignment (PLAZA 5.0)
Identifier: 23.5.1.1
Parent bin: Protein translocation > nucleus > nucleocytoplasmic transport
Child terms with annotated genes: Protein translocation > nucleus > nucleocytoplasmic transport > nuclear pore complex (NPC) > outer ring (11); Protein translocation > nucleus > nucleocytoplasmic transport > nuclear pore complex (NPC) > inner ring (5); Protein translocation > nucleus > nucleocytoplasmic transport > nuclear pore complex (NPC) > linker subcomplex (2); Protein translocation > nucleus > nucleocytoplasmic transport > nuclear pore complex (NPC) > transmembrane ring (2); Protein translocation > nucleus > nucleocytoplasmic transport > nuclear pore complex (NPC) > nuclear basket (5); Protein translocation > nucleus > nucleocytoplasmic transport > nuclear pore complex (NPC) > central subcomplex (11); Protein translocation > nucleus > nucleocytoplasmic transport > nuclear pore complex (NPC) > cytoplasmic filaments (4)

Protein translocation > nucleus > nucleocytoplasmic transport > nuclear pore complex (NPC) > outer ring (11):
AET1Gv20067900, AET1Gv20124500, AET4Gv20139200, AET3Gv20549300, AET3Gv20655400, AET4Gv20700300, AET6Gv20291700, AET1Gv20075500, AET5Gv20367400, AET3Gv20561400, AET4Gv20597000

Protein translocation > nucleus > nucleocytoplasmic transport > nuclear pore complex (NPC) > inner ring (5):
- AET6Gv20806600
- AET3Gv20946300
- AET7Gv20382400
- AET6Gv20453500
- AET4Gv20600400

Protein translocation > nucleus > nucleocytoplasmic transport > nuclear pore complex (NPC) > linker subcomplex (2):
- AET2Gv20949700
- AET4Gv20406700

Protein translocation > nucleus > nucleocytoplasmic transport > nuclear pore complex (NPC) > transmembrane ring (2):
AET5Gv20867300, AET6Gv20669900

Protein translocation > nucleus > nucleocytoplasmic transport > nuclear pore complex (NPC) > nuclear basket (5):
- AET1Gv20558200
- AET5Gv20312200
- AET5Gv20992700
- AET6Gv20767300
- AET7Gv21079400

Protein translocation > nucleus > nucleocytoplasmic transport > nuclear pore complex (NPC) > central subcomplex (11):
AET5Gv20929100 AET1Gv20163000 AET1Gv20816500 AET6Gv20063200 AET5Gv20193200 AET3Gv20303400 AET2Gv20548700 AET3Gv20657700 AET5Gv20563600 AET3Gv20827200 AET4Gv20686100

Protein translocation > nucleus > nucleocytoplasmic transport > nuclear pore complex (NPC) > cytoplasmic filaments (4):
- AET2Gv20173700
- AET2Gv20176700
- AET2Gv20201300
- AET7Gv21005000
